AGORA2 Bulleidia extructa W1219: Reactions with no subsystem
Organism: Bulleidia extructa W1219
4 reactions and 16 genes.

- ADP [cytosol] + 4 H+ [extracellular space] + phosphate [cytosol] -> ATP [cytosol] + H2O [cytosol] + 3 H+ [cytosol]. ATP synthase (four protons for one ATP) (EC 3.6.3.14), encoded by (679192.3.peg.1349 and 679192.3.peg.1350 and 679192.3.peg.1351 and 679192.3.peg.1352 and 679192.3.peg.1356 and 679192.3.peg.1357) or (679192.3.peg.453 and 679192.3.peg.454 and 679192.3.peg.455 and 679192.3.peg.456 and 679192.3.peg.457 and 679192.3.peg.458 and 679192.3.peg.459 and 679192.3.peg.460). MetaNetX MNXR81785.
- 2 Fe2+ + H+ + NAD+ <-> 2 Fe3+ + NADH in the cytosol. Fe2 NAD oxidoreductase, encoded by g.2936.peg.1344. MetaNetX MNXR7459.
- 0.0079397 10-Formyltetrahydrofolate + 0.0079397 2-Demethylmenaquinone 8 + 0.0079397 5-Methyltetrahydrofolate + 0.0079397 acyl carrier protein + 0.0018061 Peptidoglycan polymer (n subunits) + 0.0079397 Adenosylcobalamin + 0.0018061 Anteisoheptadecanoyllipoteichoic acid (n=24), linked, unsubstituted + 0.0018061 Anteisoheptadecanoyllipoteichoic acid (n=24), linked, N-acetyl-D-glucosamine + 0.0018061 Anteisoheptadecanoyllipoteichoic acid (n=24), linked, D-alanine substituted + 0.0018061 Anteisoheptadecanoyllipoteichoic acid (n=24), linked, glucose substituted + 0.26756 L-alanine + 0.0079397 S-Adenosyl-L-methionine + 0.1934 L-arginine + 0.14833 L-asparagine + 0.14833 L-aspartate + 41.2914 ATP + 0.0079397 calcium(2+) + 0.0079397 Chloride + 0.0085871 cardiolipin (tetraoctadecanoyl, n-C18:0) + 0.0085871 cardiolipin (14-methyl-hexadecanoyl, anteiso-C17) + 0.0085871 cardiolipin (15-methyl-hexadecanoyl, iso-C17) + 0.0079397 CoA + 0.0079397 Co2+ + 0.026124 CTP + 0.0079397 Cu2+ + 0.056954 L-cysteine + 0.017127 dATP + 0.0097501 dCTP + 0.0097501 dGTP + DNA replication + 0.017127 dTTP + 0.0079397 FAD + 0.0079397 Fe2+ + 0.0079397 Fe3+ + 0.26101 L-glutamine + 0.26101 L-glutamate + 0.40933 Glycine + 0.0018061 glycerol teichoic acid (n=45), linked, unsubstituted + 0.0018061 glycerol teichoic acid (n=45), linked, D-ala substituted + 0.0018061 glycerol teichoic acid (n=45), linked, glucose substituted + 0.0079397 Reduced glutathione + 0.042403 GTP + 41.257 H+ + 0.081948 L-histidine + 0.0018061 Isoheptadecanoyllipoteichoic acid (n=24), linked, unsubstituted + 0.0018061 Isoheptadecanoyllipoteichoic acid (n=24), linked, N-acetyl-D-glucosamine + 0.0018061 Isoheptadecanoyllipoteichoic acid (n=24), linked, D-alanine substituted + 0.0018061 Isoheptadecanoyllipoteichoic acid (n=24), linked, glucose substituted + 0.27043 L-isoleucine + 0.0079397 potassium + 0.34746 L-leucine + 0.3237 L-lysine + 0.1135 L-methionine + 0.0079397 magnesium + 0.0079397 Mn2+ + 0.0079397 Menaquinone 8 + 0.0079397 NAD+ + 0.0079397 NADP+ + 0.0085871 phosphatidylethanolamine (dioctadecanoyl, n-C18:0) + 0.0085871 Phosphatidylethanolamine (14-methyl-hexadecanoyl, anteiso-C17) + 0.0085871 Phosphatidylethanolamine (15-methyl-hexadecanoyl, iso-C17) + 0.0085871 Phosphatidylglycerol (dioctadecanoyl, n-C18:0) + 0.0085871 Phosphatidylglycerol (14-methyl-hexadecanoyl, anteiso-C17) + 0.0085871 Phosphatidylglycerol (15-methyl-hexadecanoyl, iso-C17) + 0.17619 L-phenylalanine + 0.0079397 Protoheme + 0.16103 L-proline + Protein biosynthesis + 0.0079397 Putrescine + 0.0079397 Pyridoxal 5-phosphate + 0.0079397 Ubiquinone-8 + 0.0079397 Riboflavin + RNA transcription + 0.21675 L-serine + 0.0079397 Siroheme + 0.0079397 sulfate + 0.0079397 Spermidine + 0.0018061 Stearoyllipoteichoic acid (n=24), linked, unsubstituted + 0.0018061 Stearoyllipoteichoic acid (n=24), linked, N-acetyl-D-glucosamine + 0.0018061 Stearoyllipoteichoic acid (n=24), linked, D-alanine substituted + 0.0018061 Stearoyllipoteichoic acid (n=24), linked, glucose substituted + 0.0018061 minor teichoic acid (acetylgalactosamine glucose phosphate, n=30) + 0.0079397 5,6,7,8-Tetrahydrofolate + 0.0079397 Thiamine diphosphate + 0.18684 L-threonine + 0.054496 L-tryptophan + 0.11104 L-tyrosine + 0.0018061 Undecaprenyl diphosphate + 0.028225 UTP + 0.30772 L-valine + 0.0079397 Zinc -> 0.0072242 Peptidoglycan polymer (n-1 subunits) + 41.257 ADP + 0.0079397 apoprotein + Produced biomass + 0.0079397 Cobinamide + 0.0079397 5,6-Dimethylbenzimidazole + 45.354 H2O + 41.2491 phosphate + 0.1849 Diphosphate in the cytosol. biomass075, no gene assigned.
- H+ + NADH + Riboflavin -> NAD+ + Reduced riboflavin in the cytosol. flavin reductase (NAD) (EC 1.5.1.36, 1.5.1.41), encoded by g.2936.peg.1199. MetaNetX MNXR82867.